A KEGG organism pathway
Organism: Pseudidiomarina andamanensis (Prokaryotes > Bacteria > other Gammaproteobacteria > Pseudidiomarina)
Derived from the reference map by orthology, which does not show that the pathway is active here.
Only part of this genome's gene assignments is listed here.

[Reactions]
* L-Cysteine => L-Cysteinyl-tRNA(Cys). ATP + L-Cysteine + tRNA(Cys) <=> AMP + Diphosphate + L-Cysteinyl-tRNA(Cys) (R03650, EC 6.1.1.16). Catalysed by cysteinyl-tRNA synthetase: D3795_00700.
* L-Glutamine => Glutaminyl-tRNA. ATP + L-Glutamine + tRNA(Gln) <=> AMP + Diphosphate + Glutaminyl-tRNA (R03652, EC 6.1.1.18). Catalysed by glutaminyl-tRNA synthetase: glnS (D3795_04105).
* Glycine => Glycyl-tRNA(Gly). ATP + Glycine + tRNA(Gly) <=> AMP + Diphosphate + Glycyl-tRNA(Gly) (R03654, EC 6.1.1.14). Catalysed by glycyl-tRNA synthetase alpha chain: glyQ (D3795_09105).
* L-Leucine => L-Leucyl-tRNA. ATP + L-Leucine + tRNA(Leu) <=> AMP + Diphosphate + L-Leucyl-tRNA (R03657, EC 6.1.1.4). Catalysed by leucyl-tRNA synthetase: leuS (D3795_01195).
* L-Lysine => L-Lysyl-tRNA. ATP + L-Lysine + tRNA(Lys) <=> AMP + Diphosphate + L-Lysyl-tRNA (R03658, EC 6.1.1.6). Catalysed by lysyl-tRNA synthetase, class II: lysS (D3795_02365).
* L-Phenylalanine => L-Phenylalanyl-tRNA(Phe). ATP + L-Phenylalanine + tRNA(Phe) <=> AMP + Diphosphate + L-Phenylalanyl-tRNA(Phe) (R03660, EC 6.1.1.20). Catalysed by phenylalanyl-tRNA synthetase beta chain: D3795_03680.
* L-Threonine => L-Threonyl-tRNA(Thr). ATP + L-Threonine + tRNA(Thr) <=> AMP + Diphosphate + L-Threonyl-tRNA(Thr) (R03663, EC 6.1.1.3). Catalysed by threonyl-tRNA synthetase: thrS (D3795_03705).
* L-Tryptophan => L-Tryptophanyl-tRNA(Trp). ATP + L-Tryptophan + tRNA(Trp) <=> AMP + Diphosphate + L-Tryptophanyl-tRNA(Trp) (R03664, EC 6.1.1.2). Catalysed by tryptophanyl-tRNA synthetase: trpS (D3795_07160).
* L-Aspartate => L-Aspartyl-tRNA(Asp). tRNA(Asp) + L-Aspartate + ATP <=> L-Aspartyl-tRNA(Asp) + Diphosphate + AMP (R05577, EC 6.1.1.12). Catalysed by aspartyl-tRNA synthetase: aspS (D3795_00410).

[Other genes on the map]
* D3795_06895: tRNA-Ile [K14227]
* D3795_08440: tRNA-Ile [K14227]
* D3795_10200: tRNA-Thr [K14234]
* D3795_10225: tRNA-Trp [K14235]
* D3795_10205: tRNA-Tyr [K14236]

Name of this pathway: Aminoacyl-tRNA biosynthesis - Pseudidiomarina andamanensis
KEGG pathway panm00970
Class: Genetic Information Processing > Translation
